# Carbohydrate metabolism > sucrose metabolism > degradation > invertase activities > acid beta-fructofuranosidase (VIN)

Organism: Lotus japonicus
Source: MapMan bin assignment (PLAZA 5.0)

Genes assigned to this bin (4):
Lj2g0006370, Lj3g0008252, Lj3g0014154, Lj4g0002295

Identifier: 3.1.4.1.2
Parent bin: Carbohydrate metabolism > sucrose metabolism > degradation > invertase activities
